Archaeosine-tRNA biosynthesis in Thermococcus eurythermalis

Class: tRNA modification. Proteins placed by automatic annotation (unreviewed entries).

Member: tRNA-guanine(15) transglycosylase (EC 2.4.2.48). Genes: tgtA (TEU_07720, A0A097QUU6)
  guanosine(15) in tRNA + 7-cyano-7-carbaguanine = 7-cyano-7-carbaguanosine(15) in tRNA + guanine [RHEA:43164]
Other members. Genes: TEU_01525 (A0A097QRL7)
